Pathway: Tryptophan metabolism - Porcisia hertigi
KEGG pathway phet00380
Organism: Porcisia hertigi (Eukaryotes > Protists > Euglenozoa > Kinetoplasts)
Genes are placed on KEGG's reference pathway by orthology. The organism may not use every step.
Class: Metabolism > Amino acid metabolism

Reactions
3-Hydroxy-L-kynurenine => 3-Hydroxyanthranilate. 3-Hydroxy-L-kynurenine + H2O <=> 3-Hydroxyanthranilate + L-Alanine (R02668, EC 3.7.1.3). Catalysed by kynureninase: JKF63_04274 (94290343).
5-Hydroxy-L-tryptophan => Serotonin. 5-Hydroxy-L-tryptophan <=> Serotonin + CO2 (R02701, EC 4.1.1.28). Catalysed by aromatic-L-amino-acid/L-tryptophan decarboxylase: JKF63_03032 (94289131), JKF63_03037 (94289136).
L-Tryptophan => Tryptamine. L-Tryptophan <=> Tryptamine + CO2 (R00685, EC 4.1.1.105, 4.1.1.28). Catalysed by aromatic-L-amino-acid/L-tryptophan decarboxylase: JKF63_03032, JKF63_03037.
Indole-3-acetaldehyde => Indole-3-acetate. Indole-3-acetaldehyde + NAD+ + H2O <=> Indole-3-acetate + NADH + H+ (R02678, EC 1.2.1.3). Catalysed by aldehyde dehydrogenase (NAD+): JKF63_04613 (94290672).
L-Formylkynurenine => Formylanthranilate. L-Formylkynurenine + H2O <=> Formylanthranilate + L-Alanine (R03936, EC 3.7.1.3). Catalysed by kynureninase: JKF63_04274.
L-Kynurenine => Anthranilate. L-Kynurenine + H2O <=> Anthranilate + L-Alanine (R00987, EC 3.7.1.3). Catalysed by kynureninase: JKF63_04274.
2-Oxoadipate => Glutaryl-CoA. 2-Oxoadipate + CoA + NAD+ <=> Glutaryl-CoA + CO2 + NADH + H+ (R01933, EC 1.2.1.-). Catalysed by dihydrolipoyl dehydrogenase: JKF63_00491 (94286619), JKF63_02701 (94288802), JKF63_03974 (94290047), JKF63_03975 (94290048); 2-oxoglutarate dehydrogenase E2 component (dihydrolipoamide succinyltransferase): JKF63_03668 (94289745).
Crotonoyl-CoA => (S)-3-Hydroxybutanoyl-CoA. (S)-3-Hydroxybutanoyl-CoA <=> Crotonoyl-CoA + H2O (R03026, EC 4.2.1.17). Catalysed by enoyl-CoA hydratase: JKF63_00443 (94286571).
(S)-3-Hydroxybutanoyl-CoA => Acetoacetyl-CoA. (S)-3-Hydroxybutanoyl-CoA + NAD+ <=> Acetoacetyl-CoA + NADH + H+ (R01975, EC 1.1.1.35). Catalysed by 3-hydroxyacyl-CoA dehydrogenase: JKF63_00107 (94286236).
5-Hydroxykynurenine => 5-Hydroxykynurenamine. 5-Hydroxykynurenamine + CO2 <=> 5-Hydroxykynurenine (R04909, EC 4.1.1.28). Catalysed by aromatic-L-amino-acid/L-tryptophan decarboxylase: JKF63_03032, JKF63_03037.
5-Hydroxyindoleacetaldehyde => 5-Hydroxyindoleacetate. 5-Hydroxyindoleacetaldehyde + NAD+ + H2O <=> 5-Hydroxyindoleacetate + H+ + NADH (R04903, EC 1.2.1.3). Catalysed by aldehyde dehydrogenase (NAD+): JKF63_04613.
